Platelet calcium homeostasis

Organism: Canis familiaris
Source: Reactome R-CFA-418360

Inferred computationally, by protein orthology, from the curated human pathway; names of forms and residue numbers follow that pathway's proteins.

Parent pathway: Platelet homeostasis
Child pathways:
- Elevation of cytosolic Ca2+ levels
- Reduction of cytosolic Ca++ levels

References, PMID: 18308196, 19422456

Genes (sub-pathways included) (24): A0A8I3PNY6, ATP2A1, ATP2A2, ATP2A3, ATP2B1, ATP2B2, ATP2B3, ATP2B4, ITPR1, ITPR2, ITPR3, P2RX1, P2RX2, P2RX3, P2RX4, P2RX5, P2RX6, P2RX7, SLC8A2, SLC8A3, SRI, TRPC3, TRPC6, TRPC7